# Multi-process regulation > TOR (Target Of Rapamycin) signalling > TORC complex > regulatory component LST8

Organism: Zostera marina
Source: MapMan bin assignment (PLAZA 5.0)

Genes assigned to this bin (1):
- Zosma01g16280

Identifier: 27.10.1.3
Parent bin: Multi-process regulation > TOR (Target Of Rapamycin) signalling > TORC complex
